Mycobacterium avium subsp. paratuberculosis PICSAR51
====================================================

Carbohydrate-active enzymes of this genome, by CAZy family (locus or protein name [GenBank protein]).
Taxonomy ID: 1770
Lineage: cellular organisms; Bacteria; Bacillati; Actinomycetota; Actinomycetes; Mycobacteriales; Mycobacteriaceae; Mycobacterium; Mycobacterium avium complex (MAC); Mycobacterium avium
Glycoside Hydrolases (GH) in 38 proteins; GlycosylTransferases (GT) in 50 proteins; Carbohydrate Esterases (CE) in 16 proteins; Carbohydrate-Binding Modules (CBM) in 5 proteins

GH3
  KYG56_00745 [UKO68456.1]
  KYG56_00425 [UKO68399.1]
GH5
  KYG56_09485 [UKO69972.1]
  KYG56_18260 [UKO67527.1]
GH6
  KYG56_18285 [UKO67532.1]
GH13
  KYG56_07055 [UKO69557.1]
  KYG56_01235 (TreS) [UKO68539.1]
  KYG56_11470 [UKO66359.1]
  KYG56_13125 (TreY) [UKO66639.1]
GH15
  KYG56_08180 [UKO70362.1]
  KYG56_12525 [UKO66541.1]
GH16
  KYG56_11090 [UKO70240.1]
  KYG56_19985 [UKO67831.1]
GH38
  KYG56_21675 [UKO68119.1]
GH57
  KYG56_03700 [UKO68972.1]
GH65
  KYG56_01420 [UKO68571.1]
GH76
  KYG56_20300 [UKO67883.1]
GH77
  KYG56_11910 (MalQ) [UKO66437.1]
GH92
  KYG56_21435 [UKO68083.1]
GH172
  KYG56_17965 [UKO67480.1]
GH176
  KYG56_15390 [UKO67026.1]
GH178
  KYG56_11070 [UKO70237.1]
GH183
  KYG56_15340 [UKO67017.1]
  KYG56_18130 [UKO67504.1]
  KYG56_18265 [UKO67528.1]
GHnc
  KYG56_14590 [UKO70462.1]
  KYG56_07550 [UKO69646.1]
  KYG56_22690 [UKO70580.1]
  KYG56_03985 [UKO70302.1]
  KYG56_07890 [UKO69697.1]
  KYG56_11055 [UKO70234.1]
  KYG56_16690 [UKO67249.1]
  KYG56_11370 [UKO66341.1]
  KYG56_14670 [UKO66902.1]
GT1
  KYG56_04825 [UKO69170.1]
  KYG56_04725 [UKO69150.1]
  KYG56_11020 [UKO70228.1]
  KYG56_03140 [UKO68873.1]
  KYG56_14750 (fragment) [UKO66917.1]
  KYG56_19735 [UKO67788.1]
  KYG56_14745 (fragment) [UKO66916.1]
GT2
  KYG56_21210 [UKO68042.1]
  KYG56_21855 (MftF) [UKO68152.1]
  KYG56_02690 [UKO68795.1]
  KYG56_02010 (fragment) [UKO70275.1]
  KYG56_02705 [UKO68798.1]
  KYG56_18510 [UKO67568.1]
  KYG56_13315 [UKO66672.1]
  KYG56_18655 [UKO67594.1]
  KYG56_17465 [UKO67393.1]
  KYG56_13335 (fragment) [UKO66676.1]
GT4
  KYG56_00545 [UKO68422.1]
  KYG56_21305 [UKO68061.1]
  KYG56_11060 [UKO70235.1]
  KYG56_20905 (MshA) [UKO67992.1]
  KYG56_09100 [UKO69902.1]
  KYG56_03695 [UKO68971.1]
  KYG56_02795 [UKO68816.1]
  KYG56_06355 (GlgA) [UKO69445.1]
  KYG56_02710 [UKO68799.1]
  KYG56_09715 (PimB) [UKO70014.1]
  KYG56_05610 [UKO69309.1]
  KYG56_15395 [UKO67027.1]
  KYG56_14775 [UKO66922.1]
  KYG56_14735 [UKO66915.1]
GT20
  KYG56_16765 [UKO67263.1]
GT28
  KYG56_09860 (MurG) [UKO70039.1]
GT35
  KYG56_07060 (GlgP) [UKO69558.1]
GT39
  KYG56_14830 [UKO70466.1]
GT51
  KYG56_17680 (Pona2) [UKO67429.1]
  KYG56_19420 [UKO67729.1]
GT53
  KYG56_18575 (EmbB) [UKO67580.1]
  KYG56_18570 [UKO67579.1]
  KYG56_18550 [UKO67575.1]
GT83
  KYG56_12760 [UKO66578.1]
  KYG56_19990 [UKO67832.1]
GT85
  KYG56_18545 [UKO67574.1]
GT87
  KYG56_09750 [UKO70020.1]
  KYG56_06055 [UKO69393.1]
GT89
  KYG56_18640 [UKO70521.1]
GT119
  KYG56_09855 (FtsW) [UKO70038.1]
  KYG56_19660 [UKO67774.1]
GTnc
  KYG56_02715 [UKO68800.1]
  KYG56_14740 [UKO70464.1]
CE1
  KYG56_01220 [UKO68536.1]
  KYG56_18630 [UKO70520.1]
  KYG56_18635 [UKO67591.1]
  KYG56_11360 [UKO66339.1]
CE4
  KYG56_05690 [UKO69323.1]
CE5
  KYG56_09225 [UKO69926.1]
  KYG56_22255 [UKO70573.1]
  KYG56_10990 [UKO70223.1]
  KYG56_01755 [UKO70272.1]
  KYG56_12030 [UKO70419.1]
  KYG56_01400 [UKO68569.1]
  KYG56_22260 [UKO68225.1]
  KYG56_11080 [UKO70239.1]
  KYG56_17995 [UKO67485.1]
CE14
  KYG56_06110 (MshB) [UKO69402.1]
  KYG56_14355 (McA) [UKO66852.1]
CBM2
  KYG56_10845 [UKO70200.1]
CBM48+GH13
  KYG56_02620 (GlgX) [UKO68784.1]
  KYG56_07050 (GlgB) [UKO69556.1]
  KYG56_13130 (TreZ) [UKO66640.1]
  KYG56_13120 (GlgX) [UKO66638.1]